XMP biosynthesis via de novo pathway in Methylobacterium variabile

Class: Purine metabolism. Proteins placed by automatic annotation (unreviewed entries).

Sub-pathway: XMP from IMP
Step 1 of 1: IMP dehydrogenase (EC 1.1.1.205). Genes: guaB (VQ02_33245, A0A0J6S1G6)
  IMP + NAD(+) + H2O = XMP + NADH + H(+) [RHEA:11708]
